# Solute transport > primary active transport > V-type ATPase complex

Organism: Lotus japonicus
Source: MapMan bin assignment (PLAZA 5.0)

Solute transport > primary active transport > V-type ATPase complex > membrane V0 subcomplex (13):
LjContig00272g0021661 Lj3g0016656 Lj1g0027731 Lj6g0008922 Lj3g0021050 Lj1g0018801 Lj2g0012159 Lj3g0013568 Lj6g0025719 Lj3g0004952 Lj1g0015425 Lj5g0005859 Lj1g0025494

Solute transport > primary active transport > V-type ATPase complex > peripheral V1 subcomplex (15):
- Lj1g0011223
- Lj1g0000762
- Lj3g0014023
- Lj1g0006715
- Lj5g0013216
- Lj1g0010346
- Lj3g0013014
- Lj3g0014966
- Lj5g0004072
- LjContig00312_ERROPOS870357g0015962
- Lj2g0002798
- Lj1g0019006
- Lj4g0025932
- Lj4g0005965
- Lj4g0023890

Solute transport > primary active transport > V-type ATPase complex > assembly factor (VMA21) (1):
Lj2g0008924

Identifier: 24.1.1
Parent bin: Solute transport > primary active transport
Child terms with annotated genes: Solute transport > primary active transport > V-type ATPase complex > membrane V0 subcomplex (13); Solute transport > primary active transport > V-type ATPase complex > peripheral V1 subcomplex (15); Solute transport > primary active transport > V-type ATPase complex > assembly factor (VMA21) (1)
